Vesicle trafficking > ER export trafficking
Daucus carota, MapMan bin assignment (PLAZA 5.0)

Identifier: 22.1
Parent bin: Vesicle trafficking
Child terms with annotated genes: Vesicle trafficking > ER export trafficking > Coat protein II (COPII) coatomer machinery (22); Vesicle trafficking > ER export trafficking > protein cargo receptor activities (16); Vesicle trafficking > ER export trafficking > vesicle tethering (9)

Vesicle trafficking > ER export trafficking > Coat protein II (COPII) coatomer machinery (22):
DCAR_000389, DCAR_002199, DCAR_002698, DCAR_002901, DCAR_004953, DCAR_005766, DCAR_006712, DCAR_006832, DCAR_007301, DCAR_012175, DCAR_018313, DCAR_019429, DCAR_022370, DCAR_024111, DCAR_025010, DCAR_025100, DCAR_027773, DCAR_029359, DCAR_030227, DCAR_030714, DCAR_030894, DCAR_031813

Vesicle trafficking > ER export trafficking > protein cargo receptor activities (16):
DCAR_000862 DCAR_005557 DCAR_007174 DCAR_011767 DCAR_013240 DCAR_013241 DCAR_014101 DCAR_017410 DCAR_019673 DCAR_021088 DCAR_024188 DCAR_025384 DCAR_027438 DCAR_029254 DCAR_030689 DCAR_030995

Vesicle trafficking > ER export trafficking > vesicle tethering (9):
- DCAR_025490
- DCAR_022169
- DCAR_003298
- DCAR_030062
- DCAR_029638
- DCAR_020276
- DCAR_003336
- DCAR_022168
- DCAR_022266
